# Protein biosynthesis > ribosome biogenesis > small ribosomal subunit (SSU) > SSU proteome > component RPS13

Organism: Ceratophyllum demersum
Source: MapMan bin assignment (PLAZA 5.0)

Genes assigned to this bin (3):
- CDE04G0098
- CDE11G1129
- CDE02G1523

Identifier: 17.1.3.1.14
Parent bin: Protein biosynthesis > ribosome biogenesis > small ribosomal subunit (SSU) > SSU proteome
